DUMP biosynthesis in Helicoverpa armigera

Class: Pyrimidine metabolism. Proteins placed by automatic annotation (unreviewed entries).

Sub-pathway: dUMP from dCTP (dUTP route)
Step 2 of 2: dUTP diphosphatase (EC 3.6.1.23). Genes: HaOG204034 (B5X24_HaOG204034, A0A2W1BTD1)
  dUTP + H2O = dUMP + diphosphate + H(+) [RHEA:10248]
